Pathway: Amino sugar and nucleotide sugar metabolism - Brachyspira intermedia
KEGG pathway bip00520
Organism: Brachyspira intermedia (Prokaryotes > Bacteria > Spirochaetota > Brachyspira)
Derived from the reference map by orthology, which does not show that the pathway is active here.
Class: Metabolism > Glycan biosynthesis and metabolism

GDP-D-Rha4N biosynthesis, Fru-6P => GDP-D-Rha4N (module M01006, complete in this genome):
1) D-Fructose 6-phosphate <=> D-Mannose 6-phosphate. D-Mannose 6-phosphate <=> D-Fructose 6-phosphate (R00772, EC 5.3.1.8). Catalysed by mannose-6-phosphate isomerase: manA (Bint_1692).
2) D-Mannose 6-phosphate <=> D-Mannose 1-phosphate (R01818, EC 5.4.2.8). Catalysed by phosphomannomutase: Bint_0870.
3) D-Mannose 1-phosphate <=> GDP-mannose. GTP + D-Mannose 1-phosphate <=> Diphosphate + GDP-mannose (R00885, EC 2.7.7.13). Catalysed by mannose-1-phosphate guanylyltransferase: manC (Bint_2502).
4) GDP-mannose => GDP-4-dehydro-6-deoxy-D-mannose. GDP-mannose <=> GDP-4-dehydro-6-deoxy-D-mannose + H2O (R00888, EC 4.2.1.47). Catalysed by GDPmannose 4,6-dehydratase: gmd (Bint_1756).
5) GDP-4-dehydro-6-deoxy-D-mannose => GDP-4-amino-4,6-dideoxy-alpha-D-mannose. GDP-4-amino-4,6-dideoxy-alpha-D-mannose + 2-Oxoglutarate <=> GDP-4-dehydro-6-deoxy-D-mannose + L-Glutamate (R10460, EC 2.6.1.102). Catalysed by perosamine synthetase: Bint_0971.

UDP-Gal biosynthesis, Gal => UDP-Gal (module M00554, complete in this genome):
1) alpha-D-Galactose => alpha-D-Galactose 1-phosphate. ATP + alpha-D-Galactose <=> ADP + alpha-D-Galactose 1-phosphate (R01092, EC 2.7.1.6). Catalysed by galactokinase: galK (Bint_0879), Bint_1570.
2) alpha-D-Galactose 1-phosphate <=> UDP-alpha-D-galactose. UDP-glucose + alpha-D-Galactose 1-phosphate <=> D-Glucose 1-phosphate + UDP-alpha-D-galactose (R00955, EC 2.7.7.12). Catalysed by UDPglucose--hexose-1-phosphate uridylyltransferase: galT (Bint_1079), Bint_1018.

UDP-MurNAc biosynthesis, Fru-6P => UDP-MurNAc (module M00995, partly present):
1) D-Fructose 6-phosphate => D-Glucosamine 6-phosphate. Reaction R00768. No gene is listed for this step.
2) D-Glucosamine 6-phosphate <=> alpha-D-Glucosamine 1-phosphate. Reaction R02060. No gene is listed for this step.
3) alpha-D-Glucosamine 1-phosphate => N-Acetyl-alpha-D-glucosamine 1-phosphate. Acetyl-CoA + alpha-D-Glucosamine 1-phosphate <=> CoA + N-Acetyl-alpha-D-glucosamine 1-phosphate (R05332, EC 2.3.1.157). Catalysed by bifunctional UDP-N-acetylglucosamine pyrophosphorylase / glucosamine-1-phosphate N-acetyltransferase: glmU (Bint_1467).
4) N-Acetyl-alpha-D-glucosamine 1-phosphate => UDP-N-acetyl-alpha-D-glucosamine. UTP + N-Acetyl-alpha-D-glucosamine 1-phosphate <=> Diphosphate + UDP-N-acetyl-alpha-D-glucosamine (R00416, EC 2.7.7.23). Catalysed by bifunctional UDP-N-acetylglucosamine pyrophosphorylase / glucosamine-1-phosphate N-acetyltransferase: glmU.
5) UDP-N-acetyl-alpha-D-glucosamine => UDP-N-acetyl-3-(1-carboxyvinyl)-D-glucosamine. Phosphoenolpyruvate + UDP-N-acetyl-alpha-D-glucosamine <=> UDP-N-acetyl-3-(1-carboxyvinyl)-D-glucosamine + Orthophosphate (R00660, EC 2.5.1.7). Catalysed by UDP-N-acetylglucosamine 1-carboxyvinyltransferase: murA (Bint_2840).
6) UDP-N-acetyl-3-(1-carboxyvinyl)-D-glucosamine => UDP-N-acetylmuramate. UDP-N-acetylmuramate + NAD+ <=> UDP-N-acetyl-3-(1-carboxyvinyl)-D-glucosamine + NADH + H+ (R03191, EC 1.3.1.98). Catalysed by UDP-N-acetylmuramate dehydrogenase: Bint_0933, murB (Bint_1306). Alternatively: UDP-N-acetylmuramate + NADP+ <=> UDP-N-acetyl-3-(1-carboxyvinyl)-D-glucosamine + NADPH + H+ (R03192, EC 1.3.1.98). Catalysed by UDP-N-acetylmuramate dehydrogenase: Bint_0933, murB.

UDP-Glc biosynthesis, Glc => UDP-Glc (module M00549, partly present):
1) alpha-D-Glucose => alpha-D-Glucose 6-phosphate. ATP + alpha-D-Glucose <=> ADP + alpha-D-Glucose 6-phosphate (R01786, EC 2.7.1.2). Catalysed by glucokinase: Bint_1393.
2) alpha-D-Glucose 6-phosphate <=> D-Glucose 1-phosphate. D-Glucose 1-phosphate <=> alpha-D-Glucose 6-phosphate (R00959, EC 5.4.2.2). Catalysed by phosphoglucomutase: manB (Bint_2389).
3) D-Glucose 1-phosphate <=> UDP-glucose. Reaction R00289. No gene is listed for this step.

UDP-Xyl/L-Ara biosynthesis, UDP-Glc => UDP-Xyl => UDP-L-Ala (module M00997, partly present):
1) UDP-glucose => UDP-glucuronate. UDP-glucose + H2O + 2 NAD+ <=> UDP-glucuronate + 2 NADH + 2 H+ (R00286, EC 1.1.1.22). Catalysed by UDPglucose 6-dehydrogenase: ugd (Bint_0767).
2) UDP-glucuronate => UDP-D-xylose. UDP-glucuronate <=> UDP-D-xylose + CO2 (R01384, EC 4.1.1.35). Catalysed by UDP-glucuronate decarboxylase: Bint_0028.
3) UDP-D-xylose <=> UDP-L-arabinose. Reaction R01473. No gene is listed for this step.

Further reactions:
- UDP-glucose <=> UDP-alpha-D-galactose (R00291, EC 5.1.3.2). Catalysed by UDP-glucose 4-epimerase: galE (Bint_0311).
- D-Glucosamine 6-phosphate => D-Fructose 6-phosphate. D-Glucosamine 6-phosphate + H2O <=> D-Fructose 6-phosphate + Ammonia (R00765, EC 3.5.99.6). Catalysed by glucosamine-6-phosphate deaminase: nagB (Bint_2293), Bint_0857.
- N-Acetyl-D-glucosamine <=> N-Acetyl-D-mannosamine (R01207, EC 5.1.3.8). Catalysed by N-acylglucosamine 2-epimerase: Bint_2712.
- N-Acetyl-D-glucosamine 6-phosphate => D-Glucosamine 6-phosphate. N-Acetyl-D-glucosamine 6-phosphate + H2O <=> D-Glucosamine 6-phosphate + Acetate (R02059, EC 3.5.1.25). Catalysed by N-acetylglucosamine-6-phosphate deacetylase: nagA (Bint_0856).
- N-Acetyl-D-glucosamine => N-Acetyl-D-glucosamine 6-phosphate. Protein N(pi)-phospho-L-histidine + N-Acetyl-D-glucosamine <=> Protein histidine + N-Acetyl-D-glucosamine 6-phosphate (R05199, EC 2.7.1.193). Catalysed by sugar PTS system EIIA component: Bint_1636; N-acetylglucosamine PTS system EIICBA or EIICB component: nagE (Bint_1635).
- Chitobiose => N-Acetyl-D-glucosamine. Chitobiose + H2O <=> 2 N-Acetyl-D-glucosamine (R00022, EC 3.2.1.52). Catalysed by beta-N-acetylhexosaminidase: bglX (Bint_1966), Bint_1967.
- N-Acetylmuramic acid 6-phosphate <=> N-Acetyl-D-glucosamine 6-phosphate. (R)-Lactate + N-Acetyl-D-glucosamine 6-phosphate <=> N-Acetylmuramic acid 6-phosphate + H2O (R08555, EC 4.2.1.126). Catalysed by N-acetylmuramic acid 6-phosphate etherase: murQ (Bint_0041).
- N-Acetylmuramate => N-Acetylmuramic acid 6-phosphate. N-Acetylmuramate + Protein N(pi)-phospho-L-histidine <=> N-Acetylmuramic acid 6-phosphate + Protein histidine (R08559, EC 2.7.1.192). Catalysed by sugar PTS system EIIA component: Bint_1636.
- alpha-D-Glucose 6-phosphate <=> beta-D-Fructose 6-phosphate (R02740, EC 5.3.1.9). Catalysed by glucose-6-phosphate isomerase: pgi (Bint_2162).
- alpha-D-Glucose 6-phosphate <=> D-Fructose 6-phosphate (R13199, EC 5.3.1.9). Catalysed by glucose-6-phosphate isomerase: pgi.
- D-Glucose 1-phosphate <=> ADP-glucose. ATP + D-Glucose 1-phosphate <=> Diphosphate + ADP-glucose (R00948, EC 2.7.7.27). Catalysed by glucose-1-phosphate adenylyltransferase: glgC (Bint_1917).
- D-Glucose 1-phosphate <=> CDP-glucose. CTP + D-Glucose 1-phosphate <=> Diphosphate + CDP-glucose (R00956, EC 2.7.7.33). Catalysed by glucose-1-phosphate cytidylyltransferase: rfbF (Bint_1443).
- D-Mannose => D-Mannose 6-phosphate. Protein N(pi)-phospho-L-histidine + D-Mannose <=> Protein histidine + D-Mannose 6-phosphate (R02630, EC 2.7.1.191). Catalysed by mannose PTS system EIIA component: Bint_0039, Bint_2804; mannose PTS system EIIAB component: Bint_0043; mannose PTS system EIIC component: Bint_0045; mannose PTS system EIID component: Bint_0044.
- GDP-L-fucose <=> GDP-4-dehydro-6-deoxy-D-mannose. GDP-L-fucose + NADP+ <=> GDP-4-dehydro-6-deoxy-D-mannose + NADPH + H+ (R05692, EC 1.1.1.271). Catalysed by GDP-L-fucose synthase: wcaG (Bint_1757).
- D-Fructose => D-Fructose 6-phosphate. ATP + D-Fructose <=> ADP + D-Fructose 6-phosphate (R00760, EC 2.7.1.4). Catalysed by fructokinase: Bint_1797.
- D-Glucose => alpha-D-Glucose 6-phosphate. Protein N(pi)-phospho-L-histidine + D-Glucose <=> Protein histidine + alpha-D-Glucose 6-phosphate (R02738, EC 2.7.1.199). Catalysed by sugar PTS system EIIA component: Bint_1636; glucose PTS system EIICBA or EIICB component: ptsG (Bint_2475).

Other genes on the map:
- Bint_0630: N-acetylneuraminate lyase [K01639; EC 4.1.3.3]
- Bint_0303: aminotransferase [K13017; EC 2.6.1.98]
- Bint_1444: CDP-glucose 4,6-dehydratase [K01709; EC 4.2.1.45]
- Bint_1445: DegT/DnrJ/EryC1/StrS aminotransferase [K12452; EC 1.17.1.1]

Modules complete in this genome:
- UDP-Gal biosynthesis, Gal => UDP-Gal (M00554)
- GDP-D-Rha4N biosynthesis, Fru-6P => GDP-D-Rha4N (M01006)
- GDP-Man biosynthesis, Fru-6P => GDP-Man (M01000)
